# Butanoate metabolism - Kushneria marisflavi
KEGG pathway kma00650
Organism: Kushneria marisflavi (Prokaryotes > Bacteria > other Gammaproteobacteria > Kushneria)
Derived from the reference map by orthology, which does not show that the pathway is active here.
Class: Metabolism > Carbohydrate metabolism

## GABA (gamma-Aminobutyrate) shunt (module M00027, partly present)
1. L-Glutamate => 4-Aminobutanoate. Reaction R00261. No gene is listed for this step.
2. 4-Aminobutanoate <=> Succinate semialdehyde. 4-Aminobutanoate + 2-Oxoglutarate <=> Succinate semialdehyde + L-Glutamate (R01648, EC 2.6.1.19). Catalysed by 4-aminobutyrate aminotransferase / (S)-3-amino-2-methylpropionate transaminase / 5-aminovalerate transaminase: B9H00_09785.
3. Succinate semialdehyde => Succinate. Succinate semialdehyde + NAD+ + H2O <=> Succinate + NADH + H+ (R00713, EC 1.2.1.16). Catalysed by succinate-semialdehyde dehydrogenase / glutarate-semialdehyde dehydrogenase: gabD (B9H00_09780), gabD (B9H00_01360), gabD (B9H00_08305), B9H00_04125. Alternatively: Succinate semialdehyde + NADP+ + H2O <=> Succinate + NADPH + H+ (R00714, EC 1.2.1.16, 1.2.1.79). Catalysed by succinate-semialdehyde dehydrogenase / glutarate-semialdehyde dehydrogenase: gabD, B9H00_04125.

## Further reactions
  Acetyl-CoA <=> Acetoacetyl-CoA. 2 Acetyl-CoA <=> CoA + Acetoacetyl-CoA (R00238, EC 2.3.1.9). Catalysed by acetyl-CoA C-acetyltransferase: B9H00_10665.
  (S)-3-Hydroxy-3-methylglutaryl-CoA => Acetoacetate + Acetyl-CoA. (S)-3-Hydroxy-3-methylglutaryl-CoA <=> Acetyl-CoA + Acetoacetate (R01360, EC 4.1.3.4). Catalysed by hydroxymethylglutaryl-CoA lyase: B9H00_08145.
  Acetoacetate <=> Acetoacetyl-CoA. Succinyl-CoA + Acetoacetate <=> Succinate + Acetoacetyl-CoA (R00410, EC 2.8.3.5). Catalysed by 3-oxoacid CoA-transferase subunit A: B9H00_10655; 3-oxoacid CoA-transferase subunit B: B9H00_10660.
  Succinate <=> Fumarate. Quinone + Succinate <=> Hydroquinone + Fumarate (R02164, EC 1.3.5.1). Catalysed by succinate dehydrogenase flavoprotein subunit: B9H00_02130; succinate dehydrogenase iron-sulfur subunit: sdhB (B9H00_02125); succinate dehydrogenase cytochrome b subunit: B9H00_02140; succinate dehydrogenase membrane anchor subunit: B9H00_02135.
  (R)-Malate <=> Pyruvate. (R)-Malate + NAD+ <=> Pyruvate + CO2 + NADH + H+ (R00215, EC 1.1.1.83). Catalysed by tartrate dehydrogenase/decarboxylase / D-malate dehydrogenase: B9H00_04440.
  Pyruvate => (S)-2-Acetolactate. (S)-2-Acetolactate + CO2 <=> 2 Pyruvate (R00226, EC 2.2.1.6). Catalysed by acetolactate synthase I/II/III large subunit: B9H00_05175; acetolactate synthase I/III small subunit: B9H00_05170.
  Diacetyl => (S)-Acetoin. Diacetyl + NADH + H+ <=> (S)-Acetoin + NAD+ (R09078, EC 1.1.1.304). Catalysed by meso-butanediol dehydrogenase / (S,S)-butanediol dehydrogenase / diacetyl reductase: B9H00_15660.
  (S)-Acetoin <=> (S,S)-Butane-2,3-diol. (S,S)-Butane-2,3-diol + NAD+ <=> (S)-Acetoin + NADH + H+ (R03707, EC 1.1.1.76). Catalysed by meso-butanediol dehydrogenase / (S,S)-butanediol dehydrogenase / diacetyl reductase: B9H00_15660.
  Crotonoyl-CoA => Butanoyl-CoA. Butanoyl-CoA + NAD+ <=> Crotonoyl-CoA + NADH + H+ (R01171, EC 1.3.1.44). Catalysed by enoyl-[acyl-carrier protein] reductase / trans-2-enoyl-CoA reductase (NAD+): B9H00_04725.
  (S)-3-Hydroxybutanoyl-CoA <=> Acetoacetyl-CoA. (S)-3-Hydroxybutanoyl-CoA + NADP+ <=> Acetoacetyl-CoA + NADPH + H+ (R01976, EC 1.1.1.157). Catalysed by 3-hydroxybutyryl-CoA dehydrogenase: B9H00_08375.
  meso-2,3-Butanediol <=> (R)-Acetoin. meso-2,3-Butanediol + NAD+ <=> (R)-Acetoin + NADH + H+ (R10505, EC 1.1.1.-). Catalysed by meso-butanediol dehydrogenase / (S,S)-butanediol dehydrogenase / diacetyl reductase: B9H00_15660.
